Cornified envelope formation - Aotus nancymaae (Ma's night monkey)
KEGG pathway anan04382
Organism: Aotus nancymaae (Ma's night monkey) (Eukaryotes > Animals > Mammals > Primates)
Genes are placed on KEGG's reference pathway by orthology. The organism may not use every step.
Class: Organismal Systems > Development and regeneration

Interactions and regulation (reference wiring, genes placed by orthology):
- Key: -> activation, -| inhibition, => induced expression, =| repressed expression, --- binding, -+- dissociation, ..> indirect effect, -/- lost interaction, ... state change.
- Ultra-long-chain omega-hydroxy fatty acid --- DSG1 group (DSG1, DSG2, DSG3, DSG4)

Genes:
- SPTLC1 (105730785): serine palmitoyltransferase [K00654; EC 2.3.1.50]
- SPTLC3 (105732772): serine palmitoyltransferase [K00654; EC 2.3.1.50]
- SPTLC2 (105734148): serine palmitoyltransferase [K00654; EC 2.3.1.50]
- UGCG (105723676): ceramide glucosyltransferase [K00720; EC 2.4.1.80]
- FURIN (105724937): (RefSeq) furin isoform X1 [K01349; EC 3.4.21.75]
- CAPN1 (105724346): calpain-1 [K01367; EC 3.4.22.52]
- PADI6 (105708366): protein-arginine deiminase [K01481; EC 3.5.3.15]
- PADI3 (105708368): protein-arginine deiminase [K01481; EC 3.5.3.15]
- PADI2 (105708370): protein-arginine deiminase [K01481; EC 3.5.3.15]
- PADI1 (105708391): protein-arginine deiminase [K01481; EC 3.5.3.15]
- HAL (105728753): histidine ammonia-lyase [K01745; EC 4.3.1.3]
- PPP2R1A (105723942): serine/threonine-protein phosphatase 2A regulatory subunit A [K03456]
- PPP2R1B (105729621): serine/threonine-protein phosphatase 2A regulatory subunit A [K03456]
- PPP2R2C (105705203): serine/threonine-protein phosphatase 2A regulatory subunit B [K04354]
- PPP2R2A (105705398): serine/threonine-protein phosphatase 2A regulatory subunit B [K04354]
- PPP2R2B (105720286): serine/threonine-protein phosphatase 2A regulatory subunit B [K04354]
- PPP2R2D (105732895): serine/threonine-protein phosphatase 2A regulatory subunit B [K04354]
- PPP2CA (105715699): (RefSeq) serine/threonine-protein phosphatase 2A catalytic subunit alpha isoform isoform X1 [K04382; EC 3.1.3.16]
- PPP2CB (105728422): (RefSeq) serine/threonine-protein phosphatase 2A catalytic subunit beta isoform [K04382; EC 3.1.3.16]
- 105733584: serine/threonine-protein phosphatase 2A catalytic subunit alpha isoform-like [K04382; EC 3.1.3.16]
- 110567995: serine/threonine-protein phosphatase 2A catalytic subunit beta isoform-like [K04382; EC 3.1.3.16]
- CASP14 (105720973): caspase 14 [K04401; EC 3.4.22.-]
- KDSR (105712963): 3-dehydrosphinganine reductase [K04708; EC 1.1.1.102]
- TGM3 (105719301): transglutaminase 3 [K05620; EC 2.3.2.13]
- TGM5 (105709966): transglutaminase 5 [K05622; EC 2.3.2.13]
- ABCA12 (105712674): (RefSeq) glucosylceramide transporter ABCA12 [K05646]
- CLDN19 (105704967): claudin [K06087]
- CLDN9 (105709798): claudin [K06087]
- CLDN6 (105709799): claudin [K06087]
- CLDN8 (105713066): claudin [K06087]
- CLDN17 (105713839): claudin [K06087]
- 105714290: claudin [K06087]
- CLDN1 (105714817): claudin [K06087]
- CLDN16 (105714818): claudin [K06087]
- CLDN15 (105714876): claudin [K06087]
- CLDN3 (105714912): claudin [K06087]
- CLDN4 (105714914): claudin [K06087]
- CLDN12 (105716233): claudin [K06087]
- CLDN18 (105716489): claudin [K06087]
- CLDN2 (105716853): claudin [K06087]
- CLDN20 (105716991): claudin [K06087]
- CLDN5 (105718478): claudin [K06087]
- CLDN7 (105720777): claudin [K06087]
- CLDN10 (105721550): claudin [K06087]
- CLDN14 (105723302): claudin [K06087]
- CLDN25 (105729752): claudin [K06087]
- CLDN24 (105731004): claudin [K06087]
- 105731009: claudin [K06087]
- CLDN11 (105733937): claudin [K06087]
- CLDN23 (135271459): claudin [K06087]
- 135271469: claudin [K06087]
- OCLN (105723831): occludin [K06088]
- COL4A2 (105707691): collagen type IV alpha [K06237]
- COL4A1 (105707693): collagen type IV alpha [K06237]
- COL4A4 (105712693): collagen type IV alpha [K06237]
- 105712694: collagen type IV alpha [K06237]
- COL4A6 (105716865): collagen type IV alpha [K06237]
- COL4A5 (105716869): collagen type IV alpha [K06237]
- LAMA5 (105708807): laminin, alpha 3/5 [K06240]
- LAMA3 (105712111): laminin, alpha 3/5 [K06240]
- LAMB3 (105722066): laminin, beta 3 [K06244]
- LAMC2 (105711574): laminin, gamma 2 [K06246]
- ITGA6 (105724055): integrin alpha 6 [K06485]
- ITGB4 (105718263): integrin beta 4 [K06525]
- DSG1 (105713530): desmoglein 1 [K07596]
- DSG2 (105713516): desmoglein 2 [K07597]
- DSG3 (105713469): desmoglein 3 [K07598]
- DSG4 (105713479): desmoglein 4 [K07599]
- DSC1 (105713476): desmocollin 1 [K07600]
- COL17A1 (105708114): collagen type XVII alpha [K07603]
- KRT33A (105711158): type I keratin, acidic [K07604]
- 105711159: type I keratin, acidic [K07604]
- KRT19 (105711160): type I keratin, acidic [K07604]
- KRT9 (105711162): type I keratin, acidic [K07604]
- KRT36 (105711222): type I keratin, acidic [K07604]
- 105711240: type I keratin, acidic [K07604]
- KRT15 (105711241): type I keratin, acidic [K07604]
- KRT16 (105711242): type I keratin, acidic [K07604]
- 105711243: type I keratin, acidic [K07604]
- KRT17 (105711244): type I keratin, acidic [K07604]
- KRT35 (105711382): type I keratin, acidic [K07604]
- KRT32 (105711383): type I keratin, acidic [K07604]
- KRT38 (105711384): type I keratin, acidic [K07604]
- 105711385: type I keratin, acidic [K07604]
- KRT18 (105715848): type I keratin, acidic [K07604]
- KRT24 (105717052): type I keratin, acidic [K07604]
- KRT27 (105717053): type I keratin, acidic [K07604]
- KRT23 (105717054): type I keratin, acidic [K07604]
- KRT20 (105717055): type I keratin, acidic [K07604]
- KRT10 (105717056): type I keratin, acidic [K07604]
- KRT12 (105717057): type I keratin, acidic [K07604]
- KRT28 (105717085): type I keratin, acidic [K07604]
- KRT40 (105717086): type I keratin, acidic [K07604]
- KRT25 (105717102): type I keratin, acidic [K07604]
- KRT26 (105717103): type I keratin, acidic [K07604]
- KRT39 (105717104): type I keratin, acidic [K07604]
- 105718518: type I keratin, acidic [K07604]
- 110566997: type I keratin, acidic [K07604]
- 110567545: type I keratin, acidic [K07604]
- 110568889: type I keratin, acidic [K07604]
- 110569344: type I keratin, acidic [K07604]
- 135269121: type I keratin, acidic [K07604]
- ALOX12B (105720826): arachidonate 12-lipoxygenase (R-type) [K08021; EC 1.13.11.-]
- PRSS8 (105729280): prostasin [K08664; EC 3.4.21.-]
- ST14 (105734222): suppressor of tumorigenicity protein 14 [K08670; EC 3.4.21.109]
- EPHX2 (105705326): soluble epoxide hydrolase / lipid-phosphate phosphatase [K08726; EC 3.3.2.10, 3.1.3.76]
- SLC27A1 (105711033): (RefSeq) long-chain fatty acid transport protein 1 [K08745; EC 6.2.1.-]
- SLC27A4 (105721150): (RefSeq) long-chain fatty acid transport protein 4 [K08745; EC 6.2.1.-]
- JUP (105711367): junction plakoglobin [K10056]
- 105729166: junction plakoglobin [K10056]
- ELOVL1 (105705083): elongation of very long chain fatty acids protein 1 [K10247; EC 2.3.1.199]
- ELOVL4 (105730554): elongation of very long chain fatty acids protein 4 [K10249; EC 2.3.1.199]
- DSP (105708714): desmoplakin [K10381]
- DST (105709573): dystonin [K10382]
- EVPL (105718104): envoplakin [K10383]
- FLG (135272310): filaggrin [K10384]
- LORICRIN (105707339): loricrin [K10385]
- PPL (105714321): periplakin [K10386]
- PLEC (105731525): plectin [K10388]
- 105710763: serine/threonine-protein phosphatase 2A regulatory subunit B'' [K11583]
- PPP2R3A (105716497): serine/threonine-protein phosphatase 2A regulatory subunit B'' [K11583]
- PPP2R3C (105728514): serine/threonine-protein phosphatase 2A regulatory subunit B'' [K11583]
- PPP2R3B (135272549): serine/threonine-protein phosphatase 2A regulatory subunit B'' [K11583]
- PPP2R5D (105714644): serine/threonine-protein phosphatase 2A regulatory subunit B' [K11584]
- PPP2R5A (105722233): serine/threonine-protein phosphatase 2A regulatory subunit B' [K11584]
- PPP2R5B (105724451): serine/threonine-protein phosphatase 2A regulatory subunit B' [K11584]
- PPP2R5E (105725193): serine/threonine-protein phosphatase 2A regulatory subunit B' [K11584]
- PPP2R5C (105730180): serine/threonine-protein phosphatase 2A regulatory subunit B' [K11584]
- 135269244: serine/threonine-protein phosphatase 2A regulatory subunit B' [K11584]
- 135273394: serine/threonine-protein phosphatase 2A regulatory subunit B' [K11584]
- 135273403: serine/threonine-protein phosphatase 2A regulatory subunit B' [K11584]
- 135273425: serine/threonine-protein phosphatase 2A regulatory subunit B' [K11584]
- 135274218: serine/threonine-protein phosphatase 2A regulatory subunit B' [K11584]
- PKP2 (105706648): plakophilin 2 [K12642]
- ABHD5 (105729801): abhydrolase domain-containing protein 5 [K13699; EC 2.3.1.51]
- COL7A1 (105727647): collagen type VII alpha [K16628]
- GBA2 (105724595): non-lysosomal glucosylceramidase [K17108; EC 3.2.1.45]
- S100A10 (105724270): protein S100-A10 [K17274]
- TCHH (105724287): trichohyalin [K18626]
- ALOXE3 (105720825): hydroperoxy icosatetraenoate dehydratase/isomerase [K18684; EC 4.2.1.152, 5.4.4.7]
- S100A7 (105707343): protein S100-A7 [K21126]
- 135272297: protein S100-A7 [K21126]
- S100A8 (105707357): protein S100-A8 [K21127]
- S100A9 (105707358): protein S100-A9 [K21128]
- EPHX3 (105720962): epoxide hydrolase 3 [K22368; EC 3.3.2.10]
- CDSN (105705481): corneodesmosin [K23457]
- S100A2 (105707356): protein S100-A2 [K23759]
- S100A6 (105707352): protein S100-A6 [K23764]
- S100A12 (105707344): protein S100-A12 [K23766]
- S100A16 (105733642): protein S100-A16 [K23768]
- TCHHL1 (105724285): trichohyalin-like protein 1 [K23769]
- SDR9C7 (105715971): short-chain dehydrogenase/reductase family 9C member 7 [K24425; EC 1.1.1.-]
- ASPRV1 (105704588): retroviral-like aspartic protease 1 [K24552; EC 3.4.23.-]
- CERS3 (105707616): very-long-chain ceramide synthase / ultra-long-chain ceramide synthase [K24622; EC 2.3.1.297, 2.3.1.298]
- IVL (105724286): involucrin [K28330]
- 105724280: cornifin-B [K28331]
- SPRR1A (105724283): cornifin-A [K28331]
- KAZN (105708443): kazrin [K28344]
- PKP3 (105719798): plakophilin 3 [K28841]
